Organism: Oryza sativa ssp. indica
Source: MapMan bin assignment (PLAZA 5.0)

Genes assigned to this bin (1):
- OsR498G0612202300.01

MapMan bin: Protein modification > phosphorylation > protein serine/threonine phosphatase superfamily > PPP Fe-Zn-dependent phosphatase families > PP4-class phosphatase complex > regulatory component PP4R2L
Identifier: 18.4.25.1.3.2
Parent bin: Protein modification > phosphorylation > protein serine/threonine phosphatase superfamily > PPP Fe-Zn-dependent phosphatase families > PP4-class phosphatase complex
